O-Antigen nucleotide sugar biosynthesis - Pantoea eucrina
KEGG pathway per00541
Organism: Pantoea eucrina (Prokaryotes > Bacteria > Enterobacteria > Pantoea)
The steps and any description are KEGG's general ones. This genome's genes are matched to them by orthology.
Class: Metabolism > Glycan biosynthesis and metabolism

The O-antigen is a repetitive glycan polymer with a repeat unit of two to six sugar residues, and comprises the outermost and immunogenic domain of the lipopolysaccharide (map00540). Most of the sugar residues are derived from nucleotide sugars and the genes for their biosynthesis seem to be well conserved among Gram-negative bacterial species. They include UDP-sugars synthesized from Glc-1P via UDP-Glc or from GlcNAc-1P via UDP-GlcNAc, GDP-sugars synthesized from Fru-6P via GDP-Man, and dTDP-sugars and CDP-sugars synthesized from Glc-1P via dTDP-Glc and CDP-Glc, respectively. CMP-sugars are also synthesized from UDP-GlcNAc. The O-antigen nucleotide sugar biosynthesis genes often form gene clusters with glycosyltransferase genes and other processing genes such as for translocation and polymerization.

ADP-LDmanHep biosynthesis, sedoheptulose-7P => ADP-LDmanHep (module M00064, complete in this genome):
1. Sedoheptulose 7-phosphate <=> D-glycero-beta-D-manno-Heptose 7-phosphate (R05645, EC 5.3.1.28). Catalysed by D-sedoheptulose 7-phosphate isomerase: lpcA (LAC65_03255).
2. D-glycero-beta-D-manno-Heptose 7-phosphate => D-glycero-beta-D-manno-Heptose 1,7-bisphosphate. ATP + D-glycero-beta-D-manno-Heptose 7-phosphate <=> ADP + D-glycero-beta-D-manno-Heptose 1,7-bisphosphate (R05646, EC 2.7.1.167). Catalysed by D-beta-D-heptose 7-phosphate kinase / D-beta-D-heptose 1-phosphate adenosyltransferase: hldE (LAC65_13575).
3. D-glycero-beta-D-manno-Heptose 1,7-bisphosphate => D-glycero-beta-D-manno-Heptose 1-phosphate. D-glycero-beta-D-manno-Heptose 1,7-bisphosphate + H2O <=> D-glycero-beta-D-manno-Heptose 1-phosphate + Orthophosphate (R05647, EC 3.1.3.82). Catalysed by D-glycero-D-manno-heptose 1,7-bisphosphate phosphatase: gmhB (LAC65_03040).
4. D-glycero-beta-D-manno-Heptose 1-phosphate => ADP-D-glycero-beta-D-manno-heptose. ATP + D-glycero-beta-D-manno-Heptose 1-phosphate <=> Diphosphate + ADP-D-glycero-beta-D-manno-heptose (R05644, EC 2.7.7.70). Catalysed by D-beta-D-heptose 7-phosphate kinase / D-beta-D-heptose 1-phosphate adenosyltransferase: hldE.
5. ADP-D-glycero-beta-D-manno-heptose <=> ADP-L-glycero-beta-D-manno-heptose (R05176, EC 5.1.3.20). Catalysed by ADP-L-glycero-D-manno-heptose 6-epimerase: rfaD (LAC65_15585).

CMP-KDO biosynthesis, ribulose-5P => CMP-KDO (module M00063, complete in this genome):
1. D-Ribulose 5-phosphate <=> D-Arabinose 5-phosphate. D-Arabinose 5-phosphate <=> D-Ribulose 5-phosphate (R01530, EC 5.3.1.13). Catalysed by arabinose-5-phosphate isomerase: kdsD (LAC65_01615).
2. D-Arabinose 5-phosphate => 3-Deoxy-D-manno-octulosonate 8-phosphate. 3-Deoxy-D-manno-octulosonate 8-phosphate + Orthophosphate <=> Phosphoenolpyruvate + D-Arabinose 5-phosphate + H2O (R03254, EC 2.5.1.55). Catalysed by 2-dehydro-3-deoxyphosphooctonate aldolase (KDO 8-P synthase): kdsA (LAC65_08850).
3. 3-Deoxy-D-manno-octulosonate 8-phosphate => 3-Deoxy-D-manno-octulosonate. 3-Deoxy-D-manno-octulosonate 8-phosphate + H2O <=> 3-Deoxy-D-manno-octulosonate + Orthophosphate (R03350, EC 3.1.3.45). Catalysed by 3-deoxy-D-manno-octulosonate 8-phosphate phosphatase (KDO 8-P phosphatase): kdsC (LAC65_01610).
4. 3-Deoxy-D-manno-octulosonate => CMP-3-deoxy-D-manno-octulosonate. CTP + 3-Deoxy-D-manno-octulosonate <=> Diphosphate + CMP-3-deoxy-D-manno-octulosonate (R03351, EC 2.7.7.38). Catalysed by 3-deoxy-manno-octulosonate cytidylyltransferase (CMP-KDO synthetase): kdsB (LAC65_05495).

dTDP-L-Rha biosynthesis, Glc-1P => dTDP-L-Rha (module M00793, complete in this genome):
1. D-Glucose 1-phosphate => dTDP-glucose. dTTP + D-Glucose 1-phosphate <=> Diphosphate + dTDP-glucose (R02328, EC 2.7.7.24). Catalysed by glucose-1-phosphate thymidylyltransferase: rfbA (LAC65_00400), rfbA (LAC65_09920).
2. dTDP-glucose => dTDP-4-oxo-6-deoxy-D-glucose. dTDP-glucose <=> dTDP-4-oxo-6-deoxy-D-glucose + H2O (R06513, EC 4.2.1.46). Catalysed by dTDP-glucose 4,6-dehydratase: rfbB (LAC65_00395), rfbB (LAC65_09930).
3. dTDP-4-oxo-6-deoxy-D-glucose <=> dTDP-4-dehydro-beta-L-rhamnose (R06514, EC 5.1.3.13). Catalysed by dTDP-4-dehydrorhamnose 3,5-epimerase: rfbC (LAC65_09915).
4. dTDP-4-dehydro-beta-L-rhamnose => dTDP-L-rhamnose. dTDP-L-rhamnose + NADP+ <=> dTDP-4-dehydro-beta-L-rhamnose + NADPH + H+ (R02777, EC 1.1.1.133). Catalysed by dTDP-4-dehydrorhamnose reductase: rfbD (LAC65_09925).

dTDP-D-Fuc4NAc biosynthesis, Glc-1P => dTDP-D-Fuc4NAc (module M01025, complete in this genome):
1. D-Glucose 1-phosphate => dTDP-glucose. Reaction R02328 (rfbA), as in step 1 of module M00793.
2. dTDP-glucose => dTDP-4-oxo-6-deoxy-D-glucose. Reaction R06513 (rfbB), as in step 2 of module M00793.
3. dTDP-4-oxo-6-deoxy-D-glucose => dTDP-4-amino-4,6-dideoxy-D-galactose. dTDP-4-amino-4,6-dideoxy-D-galactose + 2-Oxoglutarate <=> dTDP-4-oxo-6-deoxy-D-glucose + L-Glutamate (R04438, EC 2.6.1.59). Catalysed by dTDP-4-amino-4,6-dideoxygalactose transaminase: rffA (LAC65_00410).
4. dTDP-4-amino-4,6-dideoxy-D-galactose => dTDP-4-acetamido-4,6-dideoxy-alpha-D-galactose. Acetyl-CoA + dTDP-4-amino-4,6-dideoxy-D-galactose <=> CoA + dTDP-4-acetamido-4,6-dideoxy-alpha-D-galactose (R10142, EC 2.3.1.210). Catalysed by dTDP-4-amino-4,6-dideoxy-D-galactose acyltransferase: rffC (LAC65_00405).

UDP-ManNAcA biosynthesis, UDP-GlcNAc => UDP-ManNAcA (module M01014, complete in this genome):
1. UDP-N-acetyl-alpha-D-glucosamine <=> UDP-N-acetyl-D-mannosamine (R00420, EC 5.1.3.14). Catalysed by UDP-N-acetylglucosamine 2-epimerase (non-hydrolysing): wecB (LAC65_00385).
2. UDP-N-acetyl-D-mannosamine => UDP-N-acetyl-D-mannosaminouronate. UDP-N-acetyl-D-mannosamine + 2 NAD+ + H2O <=> UDP-N-acetyl-D-mannosaminouronate + 2 NADH + 2 H+ (R03317, EC 1.1.1.336). Catalysed by UDP-N-acetyl-D-mannosaminuronic acid dehydrogenase: wecC (LAC65_00390).

Und-P-alpha-L-Ara4N biosynthesis, UDP-Glc => UDP-L-Ara4FN => Und-P-alpha-L-Ara4N (module M00761, partly present):
1. UDP-glucose => UDP-glucuronate. UDP-glucose + H2O + 2 NAD+ <=> UDP-glucuronate + 2 NADH + 2 H+ (R00286, EC 1.1.1.22). Catalysed by UDPglucose 6-dehydrogenase: LAC65_08270.
2. UDP-glucuronate => UDP-L-Ara4O. Reaction R07658. No gene is listed for this step.
3. UDP-L-Ara4O => UDP-L-Ara4N. UDP-L-Ara4O + L-Glutamate <=> UDP-L-Ara4N + 2-Oxoglutarate (R07659, EC 2.6.1.87). Catalysed by UDP-4-amino-4-deoxy-L-arabinose-oxoglutarate aminotransferase: arnB (LAC65_16975).
4. UDP-L-Ara4N => UDP-L-Ara4FN. Reaction R07660. No gene is listed for this step.
5. UDP-L-Ara4FN => Undecaprenyl phosphate alpha-L-Ara4FN. UDP-L-Ara4FN + di-trans,poly-cis-Undecaprenyl phosphate <=> Undecaprenyl phosphate alpha-L-Ara4FN + UDP (R07661, EC 2.4.2.53). Catalysed by undecaprenyl-phosphate 4-deoxy-4-formamido-L-arabinose transferase: arnC (LAC65_16980).
6. Undecaprenyl phosphate alpha-L-Ara4FN => Undecaprenyl phosphate alpha-L-Ara4N. Undecaprenyl phosphate alpha-L-Ara4FN + H2O <=> Undecaprenyl phosphate alpha-L-Ara4N + Formate (R07662, EC 3.5.1.-). Catalysed by undecaprenyl phosphate-alpha-L-ara4FN deformylase: LAC65_16990.

GDP-DDmanHep biosynthesis, sedoheptulose-7P => GDP-DDmanHep (module M01028, partly present):
1. Sedoheptulose 7-phosphate <=> D-glycero-alpha-D-manno-Heptose 7-phosphate (R09769, EC 5.3.1.28). Catalysed by D-sedoheptulose 7-phosphate isomerase: lpcA.
2. D-glycero-alpha-D-manno-Heptose 7-phosphate => D-glycero-alpha-D-manno-Heptose 1,7-bisphosphate. Reaction R09770. No gene is listed for this step.
3. D-glycero-alpha-D-manno-Heptose 1,7-bisphosphate => D-glycero-alpha-D-manno-Heptose 1-phosphate. D-glycero-alpha-D-manno-Heptose 1,7-bisphosphate + H2O <=> D-glycero-alpha-D-manno-Heptose 1-phosphate + Orthophosphate (R09771, EC 3.1.3.83). Catalysed by D-glycero-D-manno-heptose 1,7-bisphosphate phosphatase: gmhB.
4. D-glycero-alpha-D-manno-Heptose 1-phosphate => GDP-D-glycero-alpha-D-manno-heptose. Reaction R09772. No gene is listed for this step.

Further reactions:
* D-Glucose 1-phosphate <=> UDP-glucose. UTP + D-Glucose 1-phosphate <=> Diphosphate + UDP-glucose (R00289, EC 2.7.7.9). Catalysed by UTP--glucose-1-phosphate uridylyltransferase: galU (LAC65_08275), galF (LAC65_09940).
* N-Acetyl-alpha-D-glucosamine 1-phosphate => UDP-N-acetyl-alpha-D-glucosamine. UTP + N-Acetyl-alpha-D-glucosamine 1-phosphate <=> Diphosphate + UDP-N-acetyl-alpha-D-glucosamine (R00416, EC 2.7.7.23). Catalysed by bifunctional UDP-N-acetylglucosamine pyrophosphorylase / glucosamine-1-phosphate N-acetyltransferase: glmU (LAC65_16025).

Compounds on the reference map, across all species:
UDP-glucose; UDP-N-acetyl-alpha-D-glucosamine; UDP-alpha-D-galactose; D-Fructose 6-phosphate; GDP-mannose; D-Glucose 1-phosphate; CMP-N-acetylneuraminate; UDP-glucuronate; UDP-N-acetyl-D-galactosamine; N-Acetylneuraminate; D-Mannose 6-phosphate; GDP-L-fucose; CDP-glucose; UDP-D-galacturonate; D-Mannose 1-phosphate; N-Acetyl-D-mannosamine; dTDP-4-dehydro-beta-L-rhamnose; dTDP-glucose; UDP-N-acetyl-D-mannosamine; CDP-4-dehydro-6-deoxy-D-glucose; GDP-4-dehydro-6-deoxy-D-mannose; CDP-abequose; UDP-L-iduronate; GDP-6-deoxy-D-talose; GDP-6-deoxy-D-mannose; dTDP-6-deoxy-beta-L-talose; dTDP-L-rhamnose; CDP-3,6-dideoxy-D-glucose; CDP-3,6-dideoxy-D-mannose; UDP-alpha-D-galactofuranose; dTDP-4-amino-4,6-dideoxy-D-glucose; CDP-4-dehydro-3,6-dideoxy-D-glucose; dTDP-4-amino-4,6-dideoxy-D-galactose; N-Acetyl-alpha-D-glucosamine 1-phosphate; UDP-N-acetyl-2-amino-2-deoxy-D-glucuronate; UDP-2-acetamido-4-dehydro-2,6-dideoxyglucose; UDP-2-acetamido-4-amino-2,4,6-trideoxy-alpha-D-glucose; dTDP-4-acetamido-4,6-dideoxy-D-glucose; UDP-N-acetyl-D-mannosaminouronate; dTDP-D-fucose; dTDP-4-oxo-6-deoxy-D-glucose; dTDP-3-oxo-6-deoxy-D-glucose; dTDP-3-amino-3,6-dideoxy-D-glucose; UDP-N-acetyl-D-galactosaminuronic acid; CDP-4-dehydro-3,6-dideoxy-D-glucose epimer; CDP-ascarylose; UDP-2,3-diacetamido-2,3-dideoxy-alpha-D-glucuronate; UDP-2,3-diacetamido-2,3-dideoxy-alpha-D-mannuronate; UDP-2-acetamido-2,6-dideoxy-beta-L-arabino-hexos-4-ulose; dTDP-3-amino-3,6-dideoxy-alpha-D-galactopyranose; dTDP-3-dehydro-6-deoxy-alpha-D-galactopyranose; UDP-4-amino-4,6-dideoxy-N-acetyl-beta-L-altrosamine; UDP-2,4-bis(acetamido)-2,4,6-trideoxy-beta-L-altropyranose; 2,4-Bis(acetamido)-2,4,6-trideoxy-beta-L-altropyranose; Pseudaminic acid; CMP-pseudaminic acid; dTDP-3-acetamido-3,6-dideoxy-alpha-D-galactopyranose; UDP-2-acetamido-3-amino-2,3-dideoxy-alpha-D-glucuronate; UDP-2-acetamido-2-deoxy-alpha-D-ribo-hex-3-uluronate; dTDP-4-acetamido-4,6-dideoxy-alpha-D-galactose; GDP-4-dehydro-3,6-dideoxy-alpha-D-mannose; GDP-beta-L-colitose; GDP-4-amino-4,6-dideoxy-alpha-D-mannose; GDP-4-acetamido-4,6-dideoxy-alpha-D-mannose; dTDP-alpha-D-fucofuranose; UDP-2-acetamido-2,6-dideoxy-beta-L-talose; UDP-2-acetamido-2,6-dideoxy-beta-L-lyxo-4-hexulose; UDP-N-acetyl-beta-L-fucosamine; UDP-2-acetamido-2-deoxy-alpha-D-galacturonamide; UDP-2,3-dideoxy-2-acetamido-3-acetamidino-alpha-D-mannuronic acid; UDP-2-acetamido-4-(D-alanylamino)-2,4,6-trideoxy-alpha-D-glucopyranose; UDP-2-acetamido-4-(D-alanylamino)-2,4,6-trideoxy-alpha-D-mannopyranose; 2-Acetamido-4-(D-alanylamino)-2,4,6-trideoxy-D-mannopyranose; 5-N-Acetyl-7-N-(D-alanyl)-legionaminic acid; CMP-5-N-acetyl-7-N-(D-alanyl)-legionaminic acid; UDP-2,4-diacetamido-2,4,6-trideoxy-beta-L-idose; UDP-2,4-diacetamido-2,4,6-trideoxy-beta-L-gulose; 2,4-Diacetamido-2,4,6-trideoxy-beta-L-gulose; 5,7-Diacetamido-3,5,7,9-tetradeoxy-L-glycero-D-galacto-non-2-ulosonic acid; CMP-5,7-diacetamido-3,5,7,9-tetradeoxy-L-glycero-D-galacto-non-2-ulosonic acid; dTDP-3-acetamido-3,6-dideoxy-alpha-D-glucose; UDP-2-acetamido-2,6-dideoxy-beta-L-mannose; UDP-2-acetamido-2,6-dideoxy-beta-L-glucose; UDP-2-acetamido-2,6-dideoxy-alpha-D-galactose; UDP-2-acetamido-2,6-dideoxy-alpha-D-glucose; UDP-2,6-dideoxy-2-acetamidino-beta-L-galactose; UDP-4-amino-4,6-dideoxy-N-acetyl-beta-L-idosamine; GDP-N-formyl-alpha-D-perosamine; UDP-2-acetamido-4-amino-2,4,6-trideoxy-D-galactose; UDP-2-acetamido-2-deoxy-L-altruronic acid

Modules complete in this genome:
* CMP-KDO biosynthesis, ribulose-5P => CMP-KDO (M00063)
* ADP-LDmanHep biosynthesis, sedoheptulose-7P => ADP-LDmanHep (M00064)
* dTDP-L-Rha biosynthesis, Glc-1P => dTDP-L-Rha (M00793)
* UDP-ManNAcA biosynthesis, UDP-GlcNAc => UDP-ManNAcA (M01014)
* dTDP-D-Fuc4NAc biosynthesis, Glc-1P => dTDP-D-Fuc4NAc (M01025)

Related pathways:
* Amino sugar and nucleotide sugar metabolism
